Flp/Tad pili in Aromatoleum aromaticum EbN1

Genome GCF_000025965.1 (Betaproteobacteria); 10 of 12 orthologous groups present.

- CpaA, Flp/Tad pilus assembly peptidase CpaA/TadV (COG4960): EBN1_RS10380 (WP_011237912.1, 188 aa)
- CpaB, Flp/Tad pilus assembly protein CpaB/RcpC (COG3745): EBN1_RS10370 (WP_011237910.1, 283 aa)
- CpaC, Flp/Tad pilus assembly secretin CpaC/RcpA (COG4964): EBN1_RS10365 (WP_011237909.1, 566 aa)
- CpaE, Flp/Tad pilus assembly ATPase CpaE/TadZ, contains N-terminal REC/TadZ_N domain (COG4963): EBN1_RS10340 (WP_011237904.1, 384 aa)
- CpaF, Flp/Tad pilus assembly ATPase CpaF/TadA (COG4962): EBN1_RS10335 (WP_011237903.1, 450 aa), EBN1_RS21875 (WP_011255083.1, 319 aa)
- Flp, Flp/Tad pilus pilin protein Flp (COG3847): EBN1_RS10385 (WP_011237913.1, 56 aa), EBN1_RS10390 (WP_011237914.1, 56 aa), EBN1_RS10395 (WP_011237915.1, 66 aa)
- TadB, Flp/Tad pilus assembly platform protein TadB (COG4965): EBN1_RS10330 (WP_011237902.1, 324 aa)
- TadC, Flp/Tad pilus assembly platform protein TadC (COG2064): EBN1_RS10325 (WP_011237901.1, 315 aa)
- TadD, Flp/Tad pilus assembly pilotin TadD, contains TPR repeats (COG5010): EBN1_RS10320 (WP_011237900.1, 473 aa)
- TadE, Flp/Tad pilus assembly protein TadE/TadG (TadG includes C-terminal von Willebrand factor A (vWFA) domain) (COG4961): EBN1_RS10350 (WP_011237906.1, 148 aa)
Not found in this genome: RcpB (COG6008), TadF (COG6007)
